# Coenzyme metabolism > FMN/FAD biosynthesis > lumazine synthase (RibE)

Organism: Lotus japonicus
Source: MapMan bin assignment (PLAZA 5.0)

Genes assigned to this bin (1):
- Lj4g0008259

Identifier: 7.10.7
Parent bin: Coenzyme metabolism > FMN/FAD biosynthesis
